# RNA processing > organelle machinery > plastidial mRNA stabilisation > ribonucleoprotein (CP29)

Organism: Secale cereale
Source: MapMan bin assignment (PLAZA 5.0)

Genes assigned to this bin (3):
- GWHGASIY007189
- GWHGASIY010109
- GWHGASIY019839

Identifier: 16.11.2.1
Parent bin: RNA processing > organelle machinery > plastidial mRNA stabilisation
